Protein translocation > endoplasmic reticulum > co-translational insertion system > accessory component TPR7
Carpinus fangiana, MapMan bin assignment (PLAZA 5.0)

Identifier: 23.3.1.6
Parent bin: Protein translocation > endoplasmic reticulum > co-translational insertion system

Genes assigned to this bin (1):
- Cfa010217
